L-serine biosynthesis in Neorhodopirellula pilleata

Class: Amino-acid biosynthesis. Proteins placed by automatic annotation (unreviewed entries).

Sub-pathway: L-serine from 3-phospho-D-glycerate
Step 1 of 3: phosphoglycerate dehydrogenase (EC 1.1.1.95); 2-oxoglutarate reductase (EC 1.1.1.399). Genes: serA (Pla100_14130, A0A5C6AQ60)
  (2R)-3-phosphoglycerate + NAD(+) = 3-phosphooxypyruvate + NADH + H(+) [RHEA:12641]
  (R)-2-hydroxyglutarate + NAD(+) = 2-oxoglutarate + NADH + H(+) [RHEA:49612]
Step 2 of 3: phosphoserine transaminase (EC 2.6.1.52). Genes: serC (Pla100_14120, A0A5C6AQB5)
  O-phospho-L-serine + 2-oxoglutarate = 3-phosphooxypyruvate + L-glutamate [RHEA:14329]
  4-(phosphooxy)-L-threonine + 2-oxoglutarate = (R)-3-hydroxy-2-oxo-4-phosphooxybutanoate + L-glutamate [RHEA:16573]
Step 3 of 3: phosphoserine phosphatase (EC 3.1.3.3). Genes: serB (Pla100_29430, A0A5C6AE00)
  O-phospho-L-serine + H2O = L-serine + phosphate [RHEA:21208]
  O-phospho-D-serine + H2O = D-serine + phosphate [RHEA:24873]
